# Valine, leucine and isoleucine degradation - Weissella confusa
KEGG pathway wcf00280
Organism: Weissella confusa (Prokaryotes > Bacteria > Bacilli > Weissella)
Derived from the reference map by orthology, which does not show that the pathway is active here.
Class: Metabolism > Amino acid metabolism

Reactions:
* Acetyl-CoA + Acetoacetyl-CoA => (S)-3-Hydroxy-3-methylglutaryl-CoA. (S)-3-Hydroxy-3-methylglutaryl-CoA + CoA <=> Acetyl-CoA + H2O + Acetoacetyl-CoA (R01978, EC 2.3.3.10). Catalysed by hydroxymethylglutaryl-CoA synthase: C6P13_03805.
* (S)-3-Hydroxyisobutyrate <=> (S)-Methylmalonate semialdehyde. (S)-3-Hydroxyisobutyrate + NAD+ <=> (S)-Methylmalonate semialdehyde + NADH + H+ (R05066, EC 1.1.1.31). Catalysed by 3-hydroxyisobutyrate dehydrogenase: C6P13_09780.

Compounds on the reference map, across all species:
Acetyl-CoA; Thiamin diphosphate; Succinyl-CoA; Propanoyl-CoA; L-Leucine; 3-Methyl-2-oxobutanoic acid; Acetoacetate; L-Valine; 4-Methyl-2-oxopentanoate; Acetoacetyl-CoA; 2-Methyl-3-oxopropanoate; (S)-3-Hydroxy-3-methylglutaryl-CoA; L-Isoleucine; 2-Methylpropanoyl-CoA; (S)-3-Methyl-2-oxopentanoic acid; (S)-Methylmalonyl-CoA; (R)-3-Amino-2-methylpropanoate; (R)-Methylmalonyl-CoA; Methylmalonate; 3-Methylbutanoyl-CoA; 3-Methylcrotonyl-CoA; 3-Methylglutaconyl-CoA; L-3-Aminoisobutanoate; 2-Methylacetoacetyl-CoA; 2-Methylbut-2-enoyl-CoA; 2-Methylprop-2-enoyl-CoA; (2S,3S)-3-Hydroxy-2-methylbutanoyl-CoA; Branched chain fatty acid; 3-Hydroxyisovaleryl-CoA; (S)-3-Hydroxyisobutyryl-CoA; (S)-3-Hydroxyisobutyrate; (S)-Methylmalonate semialdehyde; Enzyme N6-(lipoyl)lysine; Enzyme N6-(dihydrolipoyl)lysine; 3-Methyl-1-hydroxybutyl-ThPP; [Dihydrolipoyllysine-residue (2-methylpropanoyl)transferase] S-(3-methylbutanoyl)dihydrolipoyllysine; 2-Methyl-1-hydroxypropyl-ThPP; [Dihydrolipoyllysine-residue (2-methylpropanoyl)transferase] S-(2-methylpropanoyl)dihydrolipoyllysine; 2-Methyl-1-hydroxybutyl-ThPP; [Dihydrolipoyllysine-residue (2-methylpropanoyl)transferase] S-(2-methylbutanoyl)dihydrolipoyllysine; (S)-2-Methylbutanoyl-CoA; 3-Hydroxyisovalerate

Related pathways:
* Pyrimidine metabolism; Valine, leucine and isoleucine biosynthesis; Propanoate metabolism; Terpenoid backbone biosynthesis
